Organism: Ascosphaera apis ARSEF 7405. Proteins placed by automatic annotation (unreviewed entries).

Sub-pathway: (S)-lactate from pyruvate
Step 1 of 1: L-lactate dehydrogenase (EC 1.1.1.27). Genes: AAP_00025 (A0A168DI01)
  (S)-lactate + NAD(+) = pyruvate + NADH + H(+) [RHEA:23444]

Pathway: pyruvate fermentation to lactate (fermentation) in Ascosphaera apis ARSEF 7405.
